Glycerol degradation via glycerol kinase pathway in Hydatigera taeniaeformis

Class: Polyol metabolism. Proteins placed by automatic annotation (unreviewed entries).

Sub-pathway: sn-glycerol 3-phosphate from glycerol
Step 1 of 1: glycerol kinase (EC 2.7.1.30). Genes: TTAC_LOCUS1114 (A0A0R3WK79)
  glycerol + ATP = sn-glycerol 3-phosphate + ADP + H(+) [RHEA:21644]
